Organism: Pyrococcus yayanosii CH1. Proteins placed by automatic annotation (unreviewed entries).

Sub-pathway: 5-phospho-alpha-D-ribose 1-diphosphate from D-ribose 5-phosphate (route I)
Step 1 of 1: ribose-phosphate diphosphokinase (EC 2.7.6.1). Genes: prs (PYCH_13160, F8AFM2)
  D-ribose 5-phosphate + ATP = 5-phospho-alpha-D-ribose 1-diphosphate + AMP + H(+) [RHEA:15609]

Pathway: 5-phospho-alpha-D-ribose 1-diphosphate biosynthesis (metabolic intermediate biosynthesis) in Pyrococcus yayanosii CH1.
